Pseudosulfitobacter pseudonitzschiae TC12-31

Carbohydrate-active enzymes of this genome, by CAZy family (locus or protein name [GenBank protein]).
Taxonomy ID: 1402135
Lineage: cellular organisms; Bacteria; Pseudomonadati; Pseudomonadota; Alphaproteobacteria; Rhodobacterales; Roseobacteraceae; Pseudosulfitobacter
Glycoside Hydrolases (GH) in 24 proteins; GlycosylTransferases (GT) in 53 proteins; Carbohydrate Esterases (CE) in 2 proteins; Carbohydrate-Binding Modules (CBM) in 2 proteins

GH3
  LOE24_04230 (NagZ) [UFE71633.1]
GH8
  LOE24_09885 [UFE69093.1]
GH13
  LOE24_09665 [UFE69051.1]
GH23
  LOE24_01650 [UFE71153.1]
  LOE24_07265 [UFE72206.1]
  LOE24_14655 [UFE69985.1]
  LOE24_19070 [UFE70814.1]
  LOE24_20585 [UFE73074.1]
  LOE24_01010 [UFE71038.1]
  LOE24_20605 [UFE73044.1]
GH24
  LOE24_02665 [UFE71338.1]
  LOE24_04580 [UFE71699.1]
  LOE24_02045 [UFE71227.1]
GH25
  LOE24_08915 [UFE72524.1]
GH39
  LOE24_10550 [UFE69220.1]
GH102
  LOE24_12485 [UFE69573.1]
GH103
  LOE24_15370 [UFE70119.1]
  LOE24_12840 [UFE69643.1]
  LOE24_00880 [UFE71014.1]
  LOE24_10340 [UFE69178.1]
GH105
  LOE24_21230 [UFE73284.1]
GH108
  LOE24_05230 [UFE71822.1]
GH186
  LOE24_08035 [UFE72354.1]
GHnc
  LOE24_13610 [UFE69792.1]
GT1
  LOE24_09520 [UFE72639.1]
  LOE24_09500 [UFE72719.1]
GT2
  LOE24_21855 [UFE73160.1]
  LOE24_07010 [UFE72156.1]
  LOE24_08605 [UFE72464.1]
  LOE24_19235 [UFE70844.1]
  LOE24_21835 [UFE73156.1]
  LOE24_08600 [UFE72463.1]
  LOE24_18060 [UFE70626.1]
  LOE24_08040 (MdoH) [UFE72355.1]
  LOE24_21850 [UFE73159.1]
  LOE24_11850 [UFE69453.1]
  LOE24_09895 [UFE69095.1]
GT4
  LOE24_01460 [UFE71123.1]
  LOE24_10610 [UFE69232.1]
  LOE24_09510 (fragment) [UFE72720.1]
  LOE24_21640 [UFE73120.1]
  LOE24_10575 (fragment) [UFE69225.1]
  LOE24_19305 [UFE72817.1]
  LOE24_05765 [UFE71923.1]
  LOE24_21490 [UFE73092.1]
  LOE24_21495 [UFE73093.1]
  LOE24_11610 [UFE69410.1]
  LOE24_00100 [UFE70863.1]
  LOE24_11835 [UFE69450.1]
  LOE24_08595 [UFE72462.1]
  LOE24_09505 [UFE72637.1]
GT11
  LOE24_13685 [UFE69807.1]
GT14
  LOE24_11825 [UFE69449.1]
  LOE24_14425 [UFE69941.1]
GT19
  LOE24_01740 (LpxB) [UFE71169.1]
GT25
  LOE24_01560 [UFE71139.1]
  LOE24_13700 [UFE69810.1]
GT26
  LOE24_08635 [UFE72470.1]
GT28
  LOE24_06010 [UFE71968.1]
GT30
  LOE24_13465 [UFE69763.1]
  LOE24_05760 [UFE71922.1]
GT32
  LOE24_11200 [UFE69334.1]
  LOE24_17870 [UFE70588.1]
GT51
  LOE24_11700 (MtgA) [UFE69425.1]
  LOE24_14465 [UFE69948.1]
  LOE24_13040 (PbpC) [UFE69679.1]
  LOE24_04435 [UFE71672.1]
GT81
  LOE24_10390 [UFE69188.1]
GT107+GT107
  LOE24_16460 [UFE70326.1]
GT119
  LOE24_10165 (RodA) [UFE69144.1]
  LOE24_06015 (FtsW) [UFE71969.1]
GTnc
  LOE24_21635 [UFE73119.1]
  LOE24_17165 [UFE70460.1]
  LOE24_01565 [UFE71140.1]
  LOE24_10605 [UFE69231.1]
  LOE24_05300 [UFE72693.1]
  LOE24_05310 [UFE71837.1]
CE4
  LOE24_24375 (PuuE) [UFE73729.1]
CE11
  LOE24_05960 (LpxC) [UFE71959.1]
CBM50
  LOE24_00710 [UFE70981.1]
CBM50+CBM50
  LOE24_05410 [UFE71856.1]